Organism: Arabidopsis thaliana
Source: MapMan bin assignment (MapMan store resource 532)

Genes assigned to this bin (2):
- AT2G30120 (protein FLC EXPRESSOR)
- AT3G14750 (structural maintenance of chromosomes domain protein)

MapMan bin: Plant reproduction > flowering > flowering modulation > FRI-C transcription effector complex > component FLX
Identifier: 28.1.3.4.5
Parent bin: Plant reproduction > flowering > flowering modulation > FRI-C transcription effector complex
